One subsystem of AGORA2 Oceanobacillus jeddahense S5, a genome-scale metabolic model of Oceanobacillus jeddahense S5, version 2.01: 9 reactions and 15 genes.
Reactions are grouped by the subsystem they have in other AGORA2 strains.

reaction | equation | compartment | EC | gene rule | PMID
D-Fructose 1-Phosphate D-Glyceraldehyde-3-Phosphate-Lyase | D-Fructose 1-phosphate <=> Dihydroxyacetone phosphate + D-Glyceraldehyde | cytoplasm | 4.1.2.13 | BN986_RS05100 or BN986_RS18845 or BN986_RS03450 | -
Rhamnulose-1-phosphate aldolase | L-Rhamnulose 1-phosphate <=> Dihydroxyacetone phosphate + (S)-lactaldehyde | cytoplasm | 4.1.2.19 | BN986_RS23855 and BN986_RS23855 | -
Hexokinase (D-Mannose:ATP) | ATP + D-Mannose => ADP + proton + D-Mannose 6-phosphate | cytoplasm | 2.7.1.1, 2.7.1.7 | - | -
Mannose-6-Phosphate Isomerase | D-Mannose 6-phosphate <=> D-Fructose 6-phosphate | cytoplasm | 5.3.1.8 | BN986_RS26345 | -
mannitol-1-phosphate 5-dehydrogenase | D-Mannitol 1-phosphate + Nicotinamide adenine dinucleotide <=> D-Fructose 6-phosphate + proton + Nicotinamide adenine dinucleotide - reduced | cytoplasm | 1.1.1.17 | BN986_RS05295 or BN986_RS06155 or BN986_RS01390 or BN986_RS01370 | -
sorbitol-6-phosphate dehydrogenase | Nicotinamide adenine dinucleotide + D-Sorbitol 6-phosphate <=> D-Fructose 6-phosphate + proton + Nicotinamide adenine dinucleotide - reduced | cytoplasm | 1.1.1.140 | BN986_RS16900 or BN986_RS01975 or BN986_RS01030 | -
D-Sorbitol Dehydrogenase (D-Fructose Producing) | Nicotinamide adenine dinucleotide + D-glucitol => D-Fructose + proton + Nicotinamide adenine dinucleotide - reduced | cytoplasm | 1.1.1.14, 1.1.1.15 | BN986_RS05005 | -
Hexokinase (D-Fructose:ATP) | ATP + D-Fructose => ADP + D-Fructose 6-phosphate + proton | cytoplasm | 2.7.1.1, 2.7.1.4 | BN986_RS02410 | -
L-sorbose 1-phosphate reductase | Nicotinamide adenine dinucleotide phosphate - reduced + L-Sorbose 1-phosphate <=> Nicotinamide adenine dinucleotide phosphate + D-Sorbitol 6-phosphate | cytoplasm | 1.1.1.- | BN986_RS01055 | -

Subsystem: Fructose and mannose metabolism